# Porphyrin metabolism - Caproicibacterium lactatifermentans
KEGG pathway clf00860
Organism: Caproicibacterium lactatifermentans (Prokaryotes > Bacteria > Clostridia > Caproicibacterium)
Derived from the reference map by orthology, which does not show that the pathway is active here.
Only part of this genome's gene assignments is listed here.
Class: Metabolism > Metabolism of cofactors and vitamins

## Reactions
* N1-(5-Phospho-alpha-D-ribosyl)-5,6-dimethylbenzimidazole => alpha-Ribazole. N1-(5-Phospho-alpha-D-ribosyl)-5,6-dimethylbenzimidazole + H2O <=> alpha-Ribazole + Orthophosphate (R04594, EC 3.1.3.73). Catalysed by alpha-ribazole phosphatase: GJQ69_01485.
